Organism: Gordonia alkanivorans CGMCC 6845. Proteins placed by automatic annotation (unreviewed entries).

Sub-pathway: L-histidine from 5-phospho-alpha-D-ribose 1-diphosphate
Step 1 of 9: ATP phosphoribosyltransferase (EC 2.4.2.17). Genes: hisG (V525_13545, W9DDL4)
  1-(5-phospho-beta-D-ribosyl)-ATP + diphosphate = 5-phospho-alpha-D-ribose 1-diphosphate + ATP [RHEA:18473]
Step 2 of 9: phosphoribosyl-ATP diphosphatase (EC 3.6.1.31). Genes: hisE (V525_13540, W9DAR0)
  1-(5-phospho-beta-D-ribosyl)-ATP + H2O = 1-(5-phospho-beta-D-ribosyl)-5'-AMP + diphosphate + H(+) [RHEA:22828]
Step 3 of 9: phosphoribosyl-AMP cyclohydrolase (EC 3.5.4.19); phosphoribosyl-ATP diphosphatase (EC 3.6.1.31). Genes: hisI (V525_12265, W9DAY1)
  1-(5-phospho-beta-D-ribosyl)-5'-AMP + H2O = 1-(5-phospho-beta-D-ribosyl)-5-[(5-phospho-beta-D-ribosylamino)methylideneamino]imidazole-4-carboxamide [RHEA:20049]
  1-(5-phospho-beta-D-ribosyl)-ATP + H2O = 1-(5-phospho-beta-D-ribosyl)-5'-AMP + diphosphate + H(+) [RHEA:22828]
Step 4 of 9: 1-(5-phosphoribosyl)-5-[(5-phosphoribosylamino)methylideneamino]imidazole-4-carboxamide isomerase (EC 5.3.1.16). Genes: hisA (V525_12250, W9DJH5)
  1-(5-phospho-beta-D-ribosyl)-5-[(5-phospho-beta-D-ribosylamino)methylideneamino]imidazole-4-carboxamide = 5-[(5-phospho-1-deoxy-D-ribulos-1-ylimino)methylamino]-1-(5-phospho-beta-D-ribosyl)imidazole-4-carboxamide [RHEA:15469]
Step 5 of 9: imidazole glycerol-phosphate synthase (EC 4.3.2.10). Genes: hisF (V525_12260, W9DDN7)
  5-[(5-phospho-1-deoxy-D-ribulos-1-ylimino)methylamino]-1-(5-phospho-beta-D-ribosyl)imidazole-4-carboxamide + L-glutamine = D-erythro-1-(imidazol-4-yl)glycerol 3-phosphate + 5-amino-1-(5-phospho-beta-D-ribosyl)imidazole-4-carboxamide + L-glutamate + H(+) [RHEA:24793]
Step 5 of 9: imidazole glycerol-phosphate synthase (EC 4.3.2.10); glutaminase (EC 3.5.1.2). Genes: hisH (V525_12240, W9DAX8)
  5-[(5-phospho-1-deoxy-D-ribulos-1-ylimino)methylamino]-1-(5-phospho-beta-D-ribosyl)imidazole-4-carboxamide + L-glutamine = D-erythro-1-(imidazol-4-yl)glycerol 3-phosphate + 5-amino-1-(5-phospho-beta-D-ribosyl)imidazole-4-carboxamide + L-glutamate + H(+) [RHEA:24793]
  L-glutamine + H2O = L-glutamate + NH4(+) [RHEA:15889]
Step 6 of 9: imidazoleglycerol-phosphate dehydratase (EC 4.2.1.19). Genes: hisB (V525_12235, W9DDN2)
  D-erythro-1-(imidazol-4-yl)glycerol 3-phosphate = 3-(imidazol-4-yl)-2-oxopropyl phosphate + H2O [RHEA:11040]
Step 7 of 9: histidinol-phosphate transaminase (EC 2.6.1.9). Genes: hisC (V525_12230, W9DJ07)
  L-histidinol phosphate + 2-oxoglutarate = 3-(imidazol-4-yl)-2-oxopropyl phosphate + L-glutamate [RHEA:23744]
Step 8 of 9: histidinol-phosphatase (EC 3.1.3.15). Genes: V525_07655 (W9DFQ5)
  L-histidinol phosphate + H2O = L-histidinol + phosphate [RHEA:14465]
Step 9 of 9: histidinol dehydrogenase (EC 1.1.1.23). Genes: hisD (V525_12225, W9DJH1)
  L-histidinol + 2 NAD(+) + H2O = L-histidine + 2 NADH + 3 H(+) [RHEA:20641]

Pathway: L-histidine biosynthesis (amino-acid biosynthesis) in Gordonia alkanivorans CGMCC 6845.
